L-leucine biosynthesis in Rhodomicrobium udaipurense

Class: Amino-acid biosynthesis. Proteins placed by automatic annotation (unreviewed entries).

Sub-pathway: L-leucine from 3-methyl-2-oxobutanoate
Step 1 of 4: 2-isopropylmalate synthase (EC 2.3.3.13). Genes: leuA (JDN41_15345, A0A8I1GHF9)
  3-methyl-2-oxobutanoate + acetyl-CoA + H2O = (2S)-2-isopropylmalate + CoA + H(+) [RHEA:21524]
Step 2 of 4: 3-isopropylmalate dehydratase (EC 4.2.1.33). Genes: leuC (JDN41_09410, A0A8I1GFD1), leuD (JDN41_08315, A0A8I1GHJ3)
  (2R,3S)-3-isopropylmalate = (2S)-2-isopropylmalate [RHEA:32287]
Step 3 of 4: 3-isopropylmalate dehydrogenase (EC 1.1.1.85). Genes: leuB (JDN41_07135, A0A8I1KJ39)
  (2R,3S)-3-isopropylmalate + NAD(+) = 4-methyl-2-oxopentanoate + CO2 + NADH [RHEA:32271]
Step 4 of 4: branched-chain-amino-acid transaminase (EC 2.6.1.42). Genes: ilvE (JDN41_13180, A0A8I1GCE3)
  L-valine + 2-oxoglutarate = 3-methyl-2-oxobutanoate + L-glutamate [RHEA:24813]
  L-isoleucine + 2-oxoglutarate = (S)-3-methyl-2-oxopentanoate + L-glutamate [RHEA:24801]
  L-leucine + 2-oxoglutarate = 4-methyl-2-oxopentanoate + L-glutamate [RHEA:18321]
